Valine, leucine and isoleucine biosynthesis - Microcella humidisoli
KEGG pathway mhum00290
Organism: Microcella humidisoli (Prokaryotes > Bacteria > Actinomycetota > Microcella)
Projected from a reference pathway through KEGG orthologs, so not all of it need apply to this organism.
Class: Metabolism > Amino acid metabolism

Valine/isoleucine biosynthesis, pyruvate => valine / 2-oxobutanoate => isoleucine (module M00019, complete in this genome)
(1) Pyruvate => (S)-2-Acetolactate. (S)-2-Acetolactate + CO2 <=> 2 Pyruvate (R00226, EC 2.2.1.6). Catalysed by acetolactate synthase I/II/III large subunit: NNL39_08420; acetolactate synthase I/III small subunit: ilvN (NNL39_08425).
(2) (S)-2-Acetolactate <=> 3-Hydroxy-3-methyl-2-oxobutanoic acid (R05071, EC 1.1.1.86). Catalysed by ketol-acid reductoisomerase: ilvC (NNL39_08430).
(3) 3-Hydroxy-3-methyl-2-oxobutanoic acid <=> (R)-2,3-Dihydroxy-3-methylbutanoate. (R)-2,3-Dihydroxy-3-methylbutanoate + NADP+ <=> 3-Hydroxy-3-methyl-2-oxobutanoic acid + NADPH + H+ (R04440, EC 1.1.1.86). Catalysed by ketol-acid reductoisomerase: ilvC.
* Alternative to steps 2-3: (S)-2-Acetolactate => (R)-2,3-Dihydroxy-3-methylbutanoate. (R)-2,3-Dihydroxy-3-methylbutanoate + NADP+ <=> (S)-2-Acetolactate + NADPH + H+ (R04439, EC 1.1.1.86). Catalysed by ketol-acid reductoisomerase: ilvC.
(4) (R)-2,3-Dihydroxy-3-methylbutanoate => 3-Methyl-2-oxobutanoic acid. (R)-2,3-Dihydroxy-3-methylbutanoate <=> 3-Methyl-2-oxobutanoic acid + H2O (R04441, EC 4.2.1.9). Catalysed by dihydroxy-acid dehydratase: ilvD (NNL39_08415).
(5) 3-Methyl-2-oxobutanoic acid => L-Valine. L-Valine + 2-Oxoglutarate <=> 3-Methyl-2-oxobutanoic acid + L-Glutamate (R01214, EC 2.6.1.42). Catalysed by branched-chain amino acid aminotransferase: NNL39_08470.
(6) New starting compound: 2-Oxobutanoate => (S)-2-Aceto-2-hydroxybutanoate. Pyruvate + 2-Oxobutanoate <=> (S)-2-Aceto-2-hydroxybutanoate + CO2 (R08648, EC 2.2.1.6). Catalysed by acetolactate synthase I/II/III large subunit: NNL39_08420; acetolactate synthase I/III small subunit: ilvN.
(7) (S)-2-Aceto-2-hydroxybutanoate <=> (R)-3-Hydroxy-3-methyl-2-oxopentanoate (R05069, EC 1.1.1.86). Catalysed by ketol-acid reductoisomerase: ilvC.
(8) (R)-3-Hydroxy-3-methyl-2-oxopentanoate <=> (R)-2,3-Dihydroxy-3-methylpentanoate. (R)-2,3-Dihydroxy-3-methylpentanoate + NADP+ <=> (R)-3-Hydroxy-3-methyl-2-oxopentanoate + NADPH + H+ (R05068, EC 1.1.1.86). Catalysed by ketol-acid reductoisomerase: ilvC.
(9) (R)-2,3-Dihydroxy-3-methylpentanoate => (S)-3-Methyl-2-oxopentanoic acid. (R)-2,3-Dihydroxy-3-methylpentanoate <=> (S)-3-Methyl-2-oxopentanoic acid + H2O (R05070, EC 4.2.1.9). Catalysed by dihydroxy-acid dehydratase: ilvD.
(10) (S)-3-Methyl-2-oxopentanoic acid => L-Isoleucine. L-Isoleucine + 2-Oxoglutarate <=> (S)-3-Methyl-2-oxopentanoic acid + L-Glutamate (R02199, EC 2.6.1.42). Catalysed by branched-chain amino acid aminotransferase: NNL39_08470.

Leucine biosynthesis, 2-oxoisovalerate => 2-oxoisocaproate (module M00432, complete in this genome)
(1) 3-Methyl-2-oxobutanoic acid + Acetyl-CoA => alpha-Isopropylmalate. alpha-Isopropylmalate + CoA <=> Acetyl-CoA + 3-Methyl-2-oxobutanoic acid + H2O (R01213, EC 2.3.3.13). Catalysed by 2-isopropylmalate synthase: leuA (NNL39_12715).
(2) alpha-Isopropylmalate <=> (2R,3S)-3-Isopropylmalate. alpha-Isopropylmalate <=> 2-Isopropylmaleate + H2O (R03968, EC 4.2.1.33). Catalysed by 3-isopropylmalate/(R)-2-methylmalate dehydratase large subunit: leuC (NNL39_01630); 3-isopropylmalate/(R)-2-methylmalate dehydratase small subunit: leuD (NNL39_01625). Then: (2R,3S)-3-Isopropylmalate <=> 2-Isopropylmaleate + H2O (R04001, EC 4.2.1.33). Catalysed by 3-isopropylmalate/(R)-2-methylmalate dehydratase large subunit: leuC; 3-isopropylmalate/(R)-2-methylmalate dehydratase small subunit: leuD.
(3) (2R,3S)-3-Isopropylmalate => 4-Methyl-2-oxopentanoate. (2R,3S)-3-Isopropylmalate + NAD+ <=> (2S)-2-Isopropyl-3-oxosuccinate + NADH + H+ (R04426, EC 1.1.1.85). Catalysed by 3-isopropylmalate dehydrogenase: NNL39_08465. Then: 4-Methyl-2-oxopentanoate + CO2 <=> (2S)-2-Isopropyl-3-oxosuccinate (R01652). Non-enzymatic.

Isoleucine biosynthesis, pyruvate => 2-oxobutanoate (module M00535, partly present)
(1) Pyruvate => (R)-2-Methylmalate. Reaction R07399. No gene is listed for this step.
(2) (R)-2-Methylmalate => 2-Methylmaleate. (R)-2-Methylmalate <=> 2-Methylmaleate + H2O (R03896, EC 4.2.1.35). Catalysed by 3-isopropylmalate/(R)-2-methylmalate dehydratase large subunit: leuC; 3-isopropylmalate/(R)-2-methylmalate dehydratase small subunit: leuD.
(3) 2-Methylmaleate => D-erythro-3-Methylmalate. 2-Methylmaleate + H2O <=> D-erythro-3-Methylmalate (R03898, EC 4.2.1.35). Catalysed by 3-isopropylmalate/(R)-2-methylmalate dehydratase large subunit: leuC; 3-isopropylmalate/(R)-2-methylmalate dehydratase small subunit: leuD.
(4) D-erythro-3-Methylmalate => 2-Oxobutanoate. 2-Oxobutanoate + CO2 + NADH + H+ <=> D-erythro-3-Methylmalate + NAD+ (R00994, EC 1.1.1.85). Catalysed by 3-isopropylmalate dehydrogenase: NNL39_08465.

Further reactions
* L-Threonine => 2-Oxobutanoate. L-Threonine <=> 2-Oxobutanoate + Ammonia (R00996, EC 4.3.1.19). Catalysed by threonine dehydratase: ilvA (NNL39_02080).
* 3-Methyl-2-oxobutanoic acid => L-Valine. L-Valine + H2O + NAD+ <=> 3-Methyl-2-oxobutanoic acid + Ammonia + NADH + H+ (R01434, EC 1.4.1.9). Catalysed by leucine dehydrogenase: NNL39_07730.
* (S)-3-Methyl-2-oxopentanoic acid => L-Isoleucine. L-Isoleucine + NAD+ + H2O <=> (S)-3-Methyl-2-oxopentanoic acid + Ammonia + NADH + H+ (R02196, EC 1.4.1.9). Catalysed by leucine dehydrogenase: NNL39_07730.
* L-Leucine <=> 4-Methyl-2-oxopentanoate. L-Leucine + H2O + NAD+ <=> 4-Methyl-2-oxopentanoate + Ammonia + NADH + H+ (R01088, EC 1.4.1.9). Catalysed by leucine dehydrogenase: NNL39_07730.
* L-Leucine <=> 4-Methyl-2-oxopentanoate. L-Leucine + 2-Oxoglutarate <=> 4-Methyl-2-oxopentanoate + L-Glutamate (R01090, EC 2.6.1.42). Catalysed by branched-chain amino acid aminotransferase: NNL39_08470.

Modules complete in this genome
* Valine/isoleucine biosynthesis, pyruvate => valine / 2-oxobutanoate => isoleucine (M00019)
* Isoleucine biosynthesis, threonine => 2-oxobutanoate => isoleucine (M00570)
* Leucine biosynthesis, 2-oxoisovalerate => 2-oxoisocaproate (M00432)
